A KEGG organism pathway
Organism: Streptomyces angustmyceticus (Prokaryotes > Bacteria > Actinomycetota > Streptomyces)
Derived from the reference map by orthology, which does not show that the pathway is active here.

Reaction sequence 1 (genes listed for only part of it):
1. dTDP-4-oxo-6-deoxy-D-glucose => dTDP-3,4-dioxo-2,6-dideoxy-D-glucose. dTDP-4-oxo-6-deoxy-D-glucose <=> dTDP-3,4-dioxo-2,6-dideoxy-D-glucose + H2O (R05518, EC 4.2.1.159). Catalysed by dTDP-4-dehydro-6-deoxy-alpha-D-glucopyranose 2,3-dehydratase: K7396_33455, K7396_04485.
2. dTDP-3,4-dioxo-2,6-dideoxy-D-glucose => dTDP-4-oxo-2,6-dideoxy-D-allose. Reaction R11051. No gene is listed for this step.
3. dTDP-4-oxo-2,6-dideoxy-D-allose => dTDP-3-methyl-4-oxo-2,6-dideoxy-D-glucose. S-Adenosyl-L-methionine + dTDP-4-oxo-2,6-dideoxy-D-allose <=> S-Adenosyl-L-homocysteine + dTDP-3-methyl-4-oxo-2,6-dideoxy-D-glucose (R08933, EC 2.1.1.-). Catalysed by NDP-4-keto-2,6-dideoxyhexose 3-C-methyltransferase: K7396_33615, K7396_04505.
4. dTDP-3-methyl-4-oxo-2,6-dideoxy-D-glucose <=> dTDP-3-methyl-4-oxo-2,6-dideoxy-L-allose (R08934, EC 5.1.3.-). Catalysed by 5-epimerase: K7396_33610, K7396_04500.
5. dTDP-3-methyl-4-oxo-2,6-dideoxy-L-allose => dTDP-L-mycarose. Reaction R06436. No gene is listed for this step.

Reaction sequence 2 (genes listed for only part of it):
1. dTDP-4-oxo-6-deoxy-D-glucose => dTDP-3,4-dioxo-2,6-dideoxy-D-glucose. Reaction R05518 (K7396_33455, K7396_04485), as in step 1 of reaction sequence 1.
2. dTDP-3,4-dioxo-2,6-dideoxy-D-glucose => dTDP-4-oxo-2,6-dideoxy-D-glucose. dTDP-3,4-dioxo-2,6-dideoxy-D-glucose + NADPH + H+ <=> dTDP-4-oxo-2,6-dideoxy-D-glucose + NADP+ (R05526, EC 1.1.1.384). Catalysed by dTDP-3,4-didehydro-2,6-dideoxy-alpha-D-glucose 3-reductase: K7396_33695, K7396_04540.
3. dTDP-4-oxo-2,6-dideoxy-D-glucose => dTDP-4-oxo-2,3,6-trideoxy-D-glucose. dTDP-4-oxo-2,6-dideoxy-D-glucose + Reduced ferredoxin + H+ <=> dTDP-4-oxo-2,3,6-trideoxy-D-glucose + H2O + Oxidized ferredoxin (R08930, EC 4.2.1.164). Catalysed by dTDP-4-dehydro-2,6-dideoxy-D-glucose 3-dehydratase: rfbH (K7396_33570).
4. dTDP-4-oxo-2,3,6-trideoxy-D-glucose => dTDP-4-amino-2,3,4,6-tetradeoxy-D-glucose. Reaction R08931. No gene is listed for this step.
5. dTDP-4-amino-2,3,4,6-tetradeoxy-D-glucose => dTDP-D-forosamine. Reaction R08932. No gene is listed for this step.

Reaction sequence 3 (genes listed for only part of it):
1. D-Glucose 1-phosphate => dTDP-glucose. dTTP + D-Glucose 1-phosphate <=> Diphosphate + dTDP-glucose (R02328, EC 2.7.7.24). Catalysed by glucose-1-phosphate thymidylyltransferase: K7396_33550, K7396_04390.
2. dTDP-glucose => dTDP-4-oxo-6-deoxy-D-glucose. dTDP-glucose <=> dTDP-4-oxo-6-deoxy-D-glucose + H2O (R06513, EC 4.2.1.46). Catalysed by dTDP-glucose 4,6-dehydratase: rfbB (K7396_33555), rfbB (K7396_04580).
3. dTDP-4-oxo-6-deoxy-D-glucose => dTDP-4-dehydro-beta-L-rhamnose. Reaction R06514. No gene is listed for this step.
4. dTDP-4-dehydro-beta-L-rhamnose => dTDP-L-rhamnose. dTDP-L-rhamnose + NADP+ <=> dTDP-4-dehydro-beta-L-rhamnose + NADPH + H+ (R02777, EC 1.1.1.133). Catalysed by dTDP-4-dehydrorhamnose reductase: K7396_22270.

Further reactions:
  dTDP-4-oxo-2,6-dideoxy-D-allose <=> dTDP-4-oxo-2,6-dideoxy-L-mannose (R06433, EC 5.1.3.-). Catalysed by 5-epimerase: K7396_33610, K7396_04500.
  dTDP-3-N,N-dimethylamino-2,3,6-trideoxy-4-keto-D-glucose <=> dTDP-3-N,N-dimethylamino-4-oxo-2,3,6-trideoxy-L-allose (R11046, EC 5.1.3.-). Catalysed by 5-epimerase: K7396_33610, K7396_04500.
  dTDP-6-deoxy-beta-L-talose <=> dTDP-L-rhamnose (R10279, EC 5.1.3.25). Catalysed by dTDP-L-rhamnose 4-epimerase: K7396_08195.

Compounds on the reference map, across all species:
D-Glucose 1-phosphate; dTDP-4-dehydro-beta-L-rhamnose; dTDP-glucose; dTDP-6-deoxy-beta-L-talose; dTDP-L-rhamnose; dTDP-4-amino-4,6-dideoxy-D-glucose; dTDP-D-glucuronate; dTDP-3,4-dioxo-2,6-dideoxy-D-glucose; dTDP-D-fucose; dTDP-4-dimethylamino-4,6-dideoxy-5-C-methyl-D-allose; dTDP-4-oxo-5-C-methyl-L-rhamnose; dTDP-4-amino-4,6-dideoxy-5-C-methyl-D-allose; dTDP-4-oxo-6-deoxy-D-glucose; dTDP-3-oxo-6-deoxy-D-glucose; dTDP-3-oxo-4,6-dideoxy-D-glucose; dTDP-3-amino-3,4,6-trideoxy-D-glucose; dTDP-D-desosamine; dTDP-6-deoxy-D-allose; dTDP-3-methyl-4-oxo-2,6-dideoxy-L-allose; dTDP-L-mycarose; Maltol; dTDP-L-megosamine; dTDP-L-olivose; dTDP-L-oleandrose; dTDP-4-oxo-2,6-dideoxy-D-glucose; dTDP-3-amino-3,6-dideoxy-D-glucose; dTDP-4-oxo-6-deoxy-D-allose; dTDP-4-oxo-2,6-dideoxy-L-mannose; dTDP-4-oxo-2,6-dideoxy-D-allose; dTDP-D-mycaminose; dTDP-3-amino-2,3,6-trideoxy-4-keto-D-glucose; dTDP-5-dimethyl-L-lyxose; dTDP-3-oxo-2,6-dideoxy-D-glucose; dTDP-2,6-dideoxy-D-kanosamine; dTDP-D-angolosamine; dTDP-4-oxo-2,3,6-trideoxy-D-glucose; dTDP-4-amino-2,3,4,6-tetradeoxy-D-glucose; dTDP-D-forosamine; dTDP-3-methyl-4-oxo-2,6-dideoxy-D-glucose; dTDP-3-amino-3,6-dideoxy-alpha-D-galactopyranose; dTDP-3-dimethylamino-3,6-dideoxy-alpha-D-galactopyranose; dTDP-3-dehydro-6-deoxy-alpha-D-galactopyranose; dTDP-3-acetamido-3,6-dideoxy-alpha-D-galactopyranose; dTDP-alpha-D-fucofuranose; dTDP-3-O-methyl-4-oxo-2,6-dideoxy-L-mannose; dTDP-3-N,N-dimethylamino-2,3,6-trideoxy-4-keto-D-glucose; dTDP-3-N,N-dimethylamino-4-oxo-2,3,6-trideoxy-L-allose; dTDP-4-hydroxyamino-4,6-dideoxy-alpha-D-glucose; dTDP-4-deoxy-4-thio-alpha-D-digitoxose; dTDP-3-O-methyl-beta-L-rhamnose; dTDP-4-oxo-alpha-D-xylose; dTDP-4-oxo-2-deoxy-alpha-D-pentos-2-ene; dTDP-4-oxo-2-deoxy-beta-L-xylose; dTDP-4-amino-2,4-dideoxy-beta-L-xylose; dTDP-4-methylamino-2,4-dideoxy-beta-L-xylose; dTDP-4-ethylamino-3-O-methyl-2,4-dideoxy-L-threo-pentopyranose; dTDP-3-methyl-4-oxo-alpha-D-ribopyranose; dTDP-madurosamine

This pathway is Polyketide sugar unit biosynthesis - Streptomyces angustmyceticus.
KEGG pathway sanu00523
Class: Metabolism > Metabolism of terpenoids and polyketides

Related pathways:
  Novobiocin biosynthesis; Amino sugar and nucleotide sugar metabolism; Streptomycin biosynthesis; Biosynthesis of enediyne antibiotics
